Protoporphyrin-IX biosynthesis in Arthrobacter terricola

Class: Porphyrin-containing compound metabolism. Proteins placed by automatic annotation (unreviewed entries).

Sub-pathway: 5-aminolevulinate from L-glutamyl-tRNA(Glu)
Step 1 of 2: glutamyl-tRNA reductase (EC 1.2.1.70). Genes: hemA (E1809_16485, A0A4R5KD70)
  (S)-4-amino-5-oxopentanoate + tRNA(Glu) + NADP(+) = L-glutamyl-tRNA(Glu) + NADPH + H(+) [RHEA:12344]
Step 2 of 2: glutamate-1-semialdehyde 2,1-aminomutase (EC 5.4.3.8). Genes: hemL (E1809_16530, A0A4R5KCN6)
  (S)-4-amino-5-oxopentanoate = 5-aminolevulinate [RHEA:14265]

Sub-pathway: coproporphyrinogen-III from 5-aminolevulinate
Step 1 of 4: porphobilinogen synthase (EC 4.2.1.24). Genes: hemB (E1809_16520, A0A4R5KFM5)
  2 5-aminolevulinate = porphobilinogen + 2 H2O + H(+) [RHEA:24064]
Step 3 of 4: uroporphyrinogen-III synthase (EC 4.2.1.75). Genes: E1809_16515 (A0A4R5KD23)
  hydroxymethylbilane = uroporphyrinogen III + H2O [RHEA:18965]
Step 4 of 4: uroporphyrinogen decarboxylase (EC 4.1.1.37). Genes: hemE (E1809_16490, A0A4R5KCS8)
  uroporphyrinogen III + 4 H(+) = coproporphyrinogen III + 4 CO2 [RHEA:19865]
